Organism: Elaeis guineensis
Source: MapMan bin assignment (PLAZA 5.0)

Genes assigned to this bin (3):
- p5.00_sc00058_p0031
- p5.00_sc00042_p0089
- p5.00_sc00001_p0744

MapMan bin: Photosynthesis > calvin cycle > ribulose-1,5-bisphosphat carboxylase/oxygenase (RuBisCo) activity > RuBisCo heterodimer > small subunit
Identifier: 1.2.1.1.2
Parent bin: Photosynthesis > calvin cycle > ribulose-1,5-bisphosphat carboxylase/oxygenase (RuBisCo) activity > RuBisCo heterodimer
